Transport in Sphingopyxis witflariensis DSM 14551
Subsystem of EMBL GEMs Sphingopyxis witflariensis DSM 14551, a genome-scale metabolic model of Sphingopyxis witflariensis DSM 14551. It holds 48 reactions and 32 genes.
The model file names no subsystems; reactions are grouped by the subsystem or pathway that their identifiers have in BiGG, VMH, KEGG or MetaCyc, so a group may be only a fragment of its pathway.

reaction | equation | compartment | EC | gene rule | PMID
2PGLYCt6: 2 Phosphoglycolate transport inout via proton symport | H+ [extracellular space] + 2-Phosphoglycolate [extracellular space] ⇌ 2-Phosphoglycolate [cytosol] + H+ [cytosol] | several | - | - | -
ADNt2: Adenosine transport in via proton symport | Adenosine [extracellular space] + H+ [extracellular space] → Adenosine [cytosol] + H+ [cytosol] | several | - | WP_088471741.1 | -
AGMPTRCtpp: Agmatine/putrescine antiporter (periplasm) | Putrescine [cytosol] + Agmatine [periplasm] ⇌ Agmatine [cytosol] + Putrescine [periplasm] | several | - | WP_088470973.1 | -
ASPt2r: L aspartate reversible transport via proton symport | L-Aspartate [extracellular space] + H+ [extracellular space] ⇌ L-Aspartate [cytosol] + H+ [cytosol] | several | - | WP_088472997.1 | -
CA2abc1: Calcium efflux  via ABC system | ATP [cytosol] + Calcium [cytosol] + H2O [cytosol] → ADP [cytosol] + H+ [cytosol] + Phosphate [cytosol] + Calcium [extracellular space] | several | 3.6.3, 3.6.3.8 | WP_088473091.1 | -
CAt4: Calcium transport inout via proton antiporter | Calcium [cytosol] + H+ [extracellular space] ⇌ H+ [cytosol] + Calcium [extracellular space] | several | - | WP_088473809.1 | -
CD2t4: Cadminum transport out via antiport | Cadmium [cytosol] + H+ [extracellular space] + Potassium [extracellular space] → H+ [cytosol] + Potassium [cytosol] + Cadmium [extracellular space] | several | - | WP_088471474.1 | -
CEL6abc: Oligo-cellulose (6) transport via ABC system | ATP [cytosol] + H2O [cytosol] + Cellulose (n=6 repeating units) [extracellular space] → ADP [cytosol] + H+ [cytosol] + Phosphate [cytosol] + Cellulose (n=6 repeating units) [cytosol] | several | - | - | -
CHOLSabc_1: Choline sulfate transport in via ABC system | ATP [cytosol] + H2O [cytosol] + Choline sulfate [extracellular space] → ADP [cytosol] + H+ [cytosol] + Phosphate [cytosol] + Choline sulfate [cytosol] | several | - | - | -
COBALTt5: Cobalt (Co+2) transport via diffusion (extracellular to cytoplasm) | Co2+ [cytosol] ⇌ Co2+ [extracellular space] | several | - | WP_088472575.1 | -
Cut1: Copper export via ATPase | ATP [cytosol] + Cu2+ [cytosol] + H2O [cytosol] → ADP [cytosol] + H+ [cytosol] + Phosphate [cytosol] + Cu2+ [extracellular space] | several | 3.6.3.4 | WP_088474391.1 or WP_088474574.1 | -
CYTDt2: Cytidine transport in via proton symport | Cytidine [extracellular space] + H+ [extracellular space] → Cytidine [cytosol] + H+ [cytosol] | several | - | WP_088471741.1 | -
DALAt2r: D-alanine transport via proton symport | D-Alanine [extracellular space] + H+ [extracellular space] ⇌ D-Alanine [cytosol] + H+ [cytosol] | several | - | WP_088470973.1 | -
DEXTRINt2: Dextrin transport in via proton symport | H+ [extracellular space] + Dextrin [extracellular space] → H+ [cytosol] + Dextrin [cytosol] | several | - | - | -
DSERt2: D-serine transport via proton symport | H+ [extracellular space] + D-Serine [extracellular space] ⇌ H+ [cytosol] + D-Serine [cytosol] | several | - | WP_088470973.1 | -
FE2abc: Iron (II) transport via ABC system | ATP [cytosol] + H2O [cytosol] + Fe2+ [extracellular space] → ADP [cytosol] + Fe2+ [cytosol] + H+ [cytosol] + Phosphate [cytosol] | several | - | WP_088471392.1 or WP_088473700.1 | -
FE3abc: Iron (III) transport via ABC system | ATP [cytosol] + H2O [cytosol] + Fe3+ [extracellular space] → ADP [cytosol] + Fe3+ [cytosol] + H+ [cytosol] + Phosphate [cytosol] | several | 3.6.3.30 | WP_088471392.1 | -
FEDCabc: Iron  III  dicitrate transport via ABC system | ATP [cytosol] + H2O [cytosol] + 2 Citrate [extracellular space] + Fe3+ [extracellular space] → ADP [cytosol] + 2 Citrate [cytosol] + Fe3+ [cytosol] + H+ [cytosol] + Phosphate [cytosol] | several | - | WP_088474214.1 | -
FRUpts: D-fructose transport via PEP:Pyr PTS | Phosphoenolpyruvate [cytosol] + D-Fructose [extracellular space] → D-Fructose 1-phosphate [cytosol] + Pyruvate [cytosol] | several | - | WP_088473723.1 | -
GALt2: D galactose transport in via proton symport | D-Galactose [extracellular space] + H+ [extracellular space] → D-Galactose [cytosol] + H+ [cytosol] | several | - | WP_088471509.1 | -
GALURt2r: D-galacturonate transport via proton symport, reversible | D-Galacturonate [extracellular space] + H+ [extracellular space] ⇌ D-Galacturonate [cytosol] + H+ [cytosol] | several | - | WP_088471501.1 or WP_088471776.1 | -
GLCURt2r: D-glucuronate transport via proton symport, reversible | D-Glucuronate [extracellular space] + H+ [extracellular space] ⇌ D-Glucuronate [cytosol] + H+ [cytosol] | several | - | WP_088471501.1 or WP_088471776.1 | -
GLUCAN2abc: Glucan transport via ATP transporter | ATP [cytosol] + H2O [cytosol] + Beta-1,3/1,4-glucan (Barley, n=6, Glc beta1->3,4 Glc) [extracellular space] → ADP [cytosol] + H+ [cytosol] + Phosphate [cytosol] + Beta-1,3/1,4-glucan (Barley, n=6, Glc beta1->3,4 Glc) [cytosol] | several | - | - | -
GLUCANabc: Glucan transport via ATP transporter | ATP [cytosol] + H2O [cytosol] + Beta-1,3/1,4-glucan (Barley, n=4, Glc beta1->3,4 Glc) [extracellular space] → ADP [cytosol] + H+ [cytosol] + Phosphate [cytosol] + Beta-1,3/1,4-glucan (Barley, n=4, Glc beta1->3,4 Glc) [cytosol] | several | - | - | -
GLUt2r: L glutamate transport via proton symport  reversible | L-Glutamate [extracellular space] + H+ [extracellular space] ⇌ L-Glutamate [cytosol] + H+ [cytosol] | several | - | WP_088472997.1 | -
GLUt4: Na+/glutamate symport | L-Glutamate [extracellular space] + Sodium [extracellular space] → L-Glutamate [cytosol] + Sodium [cytosol] | several | - | WP_088472997.1 | -
GLYBt2r: Glycine betaine transport via proton symport, reversible | Glycine betaine [extracellular space] + H+ [extracellular space] ⇌ Glycine betaine [cytosol] + H+ [cytosol] | several | - | WP_088470867.1 | -
LMN2abc: Laminoribiose transport via ABC-transporter | ATP [cytosol] + H2O [cytosol] + Laminaribiose [extracellular space] → ADP [cytosol] + H+ [cytosol] + Phosphate [cytosol] + Laminaribiose [cytosol] | several | - | - | -
MALTHPabc | ATP [cytosol] + H2O [cytosol] + Maltoheptaose [extracellular space] → ADP [cytosol] + H+ [cytosol] + Maltoheptaose [cytosol] + Phosphate [cytosol] | several | - | - | -
MAN1Pt6: MAN1P transport inout via proton symport | H+ [extracellular space] + D-Mannose 1-phosphate [extracellular space] ⇌ H+ [cytosol] + D-Mannose 1-phosphate [cytosol] | several | - | - | -
MGt5: Magnesium transport in/out via permease (no H+) | Magnesium [extracellular space] → Magnesium [cytosol] | several | - | WP_088471314.1 or WP_088472575.1 | -
MNt2: Manganese transport in via proton symport | H+ [extracellular space] + Mn2+ [extracellular space] → H+ [cytosol] + Mn2+ [cytosol] | several | - | WP_088474488.1 | -
NAt3_2: Sodium proton antiporter (H:NA is 2) | Sodium [cytosol] + 2 H+ [extracellular space] → 2 H+ [cytosol] + Sodium [extracellular space] | several | - | WP_088472754.1 or WP_088472880.1 | -
NIabc: Nickel transport via ABC system | ATP [cytosol] + H2O [cytosol] + Nickel [extracellular space] → ADP [cytosol] + H+ [cytosol] + Nickel [cytosol] + Phosphate [cytosol] | several | 3.6.3.24 | - | -
NO3t2: Nitrate transport in via proton symport | H+ [extracellular space] + Nitrate [extracellular space] → H+ [cytosol] + Nitrate [cytosol] | several | - | WP_088474314.1 | -
OCDCAt2pp: Octadecanoate transport via proton symport | H+ [periplasm] + Octadecanoate (n-C18:0) [periplasm] → H+ [cytosol] + Octadecanoate (n-C18:0) [cytosol] | several | - | WP_088473903.1 | -
OCDCEAt2pp: Octadecenoate transport via proton symport | H+ [periplasm] + Octadecenoate (n-C18:1) [periplasm] → H+ [cytosol] + Octadecenoate (n-C18:1) [cytosol] | several | - | WP_088473903.1 | -
PACt2r | H+ [extracellular space] + Phenylacetic acid [extracellular space] ⇌ H+ [cytosol] + Phenylacetic acid [cytosol] | several | - | - | -
PDIMAT: Pdima translocase | Phthiocerol dimycocerosate A (Mtb) [cytosol] → Phthiocerol dimycocerosate A (Mtb) [extracellular space] | several | - | - | -
PIabc: Phosphate transport via ABC system | ATP [cytosol] + H2O [cytosol] + Phosphate [extracellular space] → ADP [cytosol] + H+ [cytosol] + 2 Phosphate [cytosol] | several | 3.6.3.27 | WP_088470876.1 or (WP_088470873.1 and WP_088470874.1 and WP_088470875.1 and WP_088470876.1) | -
RNAMtex: Nicotinamide riboside transport into periplasm | N Ribosylnicotinamide C11H15N2O5 [extracellular space] → N Ribosylnicotinamide C11H15N2O5 [periplasm] | several | - | - | -
RNAMtpp: Nicotinamide riboside transport | N Ribosylnicotinamide C11H15N2O5 [periplasm] → N Ribosylnicotinamide C11H15N2O5 [cytosol] | several | - | WP_088472206.1 | -
SERt2r: L serine reversible transport via proton symport | H+ [extracellular space] + L-Serine [extracellular space] ⇌ H+ [cytosol] + L-Serine [cytosol] | several | - | WP_088470973.1 | -
SKMt2 | H+ [extracellular space] + Shikimate [extracellular space] ⇌ H+ [cytosol] + Shikimate [cytosol] | several | - | WP_088471137.1 | -
SO4t2: Sulfate transport in via proton symport | H+ [extracellular space] + Sulfate [extracellular space] → H+ [cytosol] + Sulfate [cytosol] | several | - | WP_088472680.1 or WP_088473182.1 or WP_088473388.1 | -
St: Sulfur diffusion | Sulfur [extracellular space] ⇌ Sulfur [cytosol] | several | - | none (spontaneous) | -
THMDt2: Thymidine transport in via proton symport | H+ [extracellular space] + Thymidine [extracellular space] → H+ [cytosol] + Thymidine [cytosol] | several | - | WP_088471741.1 | -
ZN2t4: Zinc transport out via antiport | Zinc [cytosol] + H+ [extracellular space] + Potassium [extracellular space] → H+ [cytosol] + Potassium [cytosol] + Zinc [extracellular space] | several | - | WP_088471474.1 | -

Genes: WP_088471741.1, WP_088470973.1, WP_088472997.1, WP_088473091.1, WP_088473809.1, WP_088471474.1, WP_088472575.1, WP_088474391.1, WP_088474574.1, WP_088471392.1, WP_088473700.1, WP_088474214.1, WP_088473723.1, WP_088471509.1, WP_088471501.1, WP_088471776.1, WP_088470867.1, WP_088471314.1, WP_088474488.1, WP_088472754.1, WP_088472880.1, WP_088474314.1, WP_088473903.1, WP_088470876.1, WP_088470873.1, WP_088470874.1, WP_088470875.1, WP_088472206.1, WP_088471137.1, WP_088472680.1, WP_088473182.1, WP_088473388.1